MapMan bin: Protein biosynthesis > translation initiation > Pre-Initiation Complex (PIC) module > eIF3 mRNA-to-PIC binding complex > component eIF3e
Species: Punica granatum
Database: MapMan bin assignment (PLAZA 5.0)
Identifier: 17.4.1.3.5
Parent bin: Protein biosynthesis > translation initiation > Pre-Initiation Complex (PIC) module > eIF3 mRNA-to-PIC binding complex

Genes assigned to this bin (1):
- PGR004G2306
